AGORA2 Parabacteroides merdae ERR1022364: Purine synthesis
Organism: Parabacteroides merdae ERR1022364
12 reactions and 12 genes.
Reactions are grouped by the subsystem they have in other AGORA2 strains.

1. adenylsuccinate lyase (ADSL1r), EC 4.3.2.2
   N6-(1,2-Dicarboxyethyl)-AMP <=> AMP + Fumarate  (cytoplasm)
   Genes: ERR1022364.contigs.RAST.CDS.3422

2. adenylosuccinate lyase (ADSL2r), EC 4.3.2.2
   (S)-2-[5-Amino-1-(5-phospho-D-ribosyl)imidazole-4-carboxamido]succinate <=> 5-Amino-1-(5-Phospho-D-ribosyl)imidazole-4-carboxamide + Fumarate  (cytoplasm)
   Genes: ERR1022364.contigs.RAST.CDS.3422

3. Phosphoribosylaminoimidazolecarboxamide Formyltransferase (AICART), EC 2.1.2.3
   10-Formyltetrahydrofolate + 5-Amino-1-(5-Phospho-D-ribosyl)imidazole-4-carboxamide <=> 5-Formamido-1-(5-phospho-D-ribosyl)imidazole-4-carboxamide + 5,6,7,8-Tetrahydrofolate  (cytoplasm)
   Genes: (ERR1022364.contigs.RAST.CDS.641 or ERR1022364.contigs.RAST.CDS.3708) and (ERR1022364.contigs.RAST.CDS.641 or ERR1022364.contigs.RAST.CDS.3708)

4. IMP Cyclohydrolase (IMPC), EC 2.1.2.3, 3.5.4.10
   Water + IMP <=> 5-Formamido-1-(5-phospho-D-ribosyl)imidazole-4-carboxamide  (cytoplasm)
   Genes: (ERR1022364.contigs.RAST.CDS.641 or ERR1022364.contigs.RAST.CDS.3708) and (ERR1022364.contigs.RAST.CDS.3708 or ERR1022364.contigs.RAST.CDS.641)

5. Glutamine Phosphoribosyldiphosphate Amidotransferase (GLUPRT), EC 2.4.2.14
   L-glutamine + Water + 5-Phospho-alpha-D-ribose 1-diphosphate => L-glutamate + Diphosphate + 5-Phospho-beta-D-ribosylamine  (cytoplasm)
   Genes: ERR1022364.contigs.RAST.CDS.2572 or ERR1022364.contigs.RAST.CDS.465

6. phosphoribosylglycinamide synthetase (PRAGS), EC 6.3.4.13
   ATP + Glycine + 5-Phospho-beta-D-ribosylamine => ADP + N1-(5-Phospho-D-ribosyl)glycinamide + proton + hydrogenphosphate  (cytoplasm)
   Genes: ERR1022364.contigs.RAST.CDS.1516

7. phosphoribosylglycinamide formyltransferase, irreversible (GARFTi), EC 2.1.2.2
   10-Formyltetrahydrofolate + N1-(5-Phospho-D-ribosyl)glycinamide => N2-Formyl-N1-(5-phospho-D-ribosyl)glycinamide + proton + 5,6,7,8-Tetrahydrofolate  (cytoplasm)
   Genes: ERR1022364.contigs.RAST.CDS.1456

8. Phosphoribosylformylglycinamidine Synthase (PRFGS), EC 6.3.5.3
   ATP + N2-Formyl-N1-(5-phospho-D-ribosyl)glycinamide + L-glutamine + Water => ADP + 2-(Formamido)-N1-(5-phospho-D-ribosyl)acetamidine + L-glutamate + proton + hydrogenphosphate  (cytoplasm)
   Genes: ERR1022364.contigs.RAST.CDS.3234 and unknown gene and ERR1022364.contigs.RAST.CDS.3234

9. phosphoribosylaminoimidazole synthase (PRAIS), EC 6.3.3.1
   ATP + 2-(Formamido)-N1-(5-phospho-D-ribosyl)acetamidine => ADP + 5-amino-1-(5-phospho-D-ribosyl)imidazole + 2 proton + hydrogenphosphate  (cytoplasm)
   Genes: ERR1022364.contigs.RAST.CDS.2202

10. Phosphoribosylaminoimidazole carboxylase (AIRC4), EC 4.1.1.21
   5-amino-1-(5-phospho-D-ribosyl)imidazole + ATP + Bicarbonate => 5-amino-1-(5-phospho-D-ribosyl)imidazole-4-carboxylate + ADP + proton + hydrogenphosphate  (cytoplasm)
   Genes: unknown gene and ERR1022364.contigs.RAST.CDS.755

11. phosphoribosylaminoimidazolesuccinocarboxamide synthase (PRASCSi), EC 6.3.2.6
   5-amino-1-(5-phospho-D-ribosyl)imidazole-4-carboxylate + L-aspartate + ATP => (S)-2-[5-Amino-1-(5-phospho-D-ribosyl)imidazole-4-carboxamido]succinate + ADP + proton + hydrogenphosphate  (cytoplasm)
   Genes: ERR1022364.contigs.RAST.CDS.2150

12. GAR transformylase-T (GART), EC 2.1.2.-
   ATP + Formate + N1-(5-Phospho-D-ribosyl)glycinamide => ADP + N2-Formyl-N1-(5-phospho-D-ribosyl)glycinamide + proton + hydrogenphosphate  (cytoplasm)
   Genes: ERR1022364.contigs.RAST.CDS.3382